# Cellular respiration > tricarboxylic acid cycle > succinyl-CoA ligase heterodimer > subunit alpha

Organism: Sequoiadendron giganteum
Source: MapMan bin assignment (PLAZA 5.0)

Genes assigned to this bin (1):
- SEGI_18150

Identifier: 2.3.5.1
Parent bin: Cellular respiration > tricarboxylic acid cycle > succinyl-CoA ligase heterodimer
